Organism: Xenopus tropicalis

Receptors in cell-cell communication lists:
- cd4: listed by ConnectomeDB2025; inferred from the human pair; PMID 10479680, 1851800
- cd9: listed by ConnectomeDB2025; inferred from the human pair; PMID 16144798, 29884309

Ligand: il16